One subsystem of EMBL GEMs Sporomusa sphaeroides DSM 2875, a genome-scale metabolic model of Sporomusa sphaeroides DSM 2875: 5 reactions and 6 genes.
The model file names no subsystems; reactions are grouped by the subsystem or pathway that their identifiers have in BiGG, VMH, KEGG or MetaCyc, so a group may be only a fragment of its pathway.

- 4-Hydroxybutanoyl-CoA -> H2O + Vinylacetyl-CoA in the cytosol. 4-hydroxybutanoyl-CoA dehydratase, encoded by SPSPH_RS03715.
- NAD+ + R R 2 3 Butanediol <-> H+ + NADH + R Acetoin in the cytosol. R R  butanediol dehydrogenase (EC 1.1.1.4), encoded by SPSPH_RS14335.
- ATP + Butyrate (n-C4:0) -> ADP + Butanoyl phosphate in the cytosol. Butyrate kinase (EC 2.7.2.7), encoded by buk or buk or buk.
- Butanoyl-CoA + Phosphate <-> CoA + Butanoyl phosphate in the cytosol. Phosphate butyryltransferase (EC 2.3.1.19), encoded by WP_075754419.1.
- CO2 + H2O <-> H+ + Bicarbonate in the cytosol. HCO3 equilibration reaction (EC 4.2.1.1), encoded by SPSPH_RS19770 or WP_083945431.1 (can also be spontaneous).

Genes: SPSPH_RS03715, SPSPH_RS14335, buk, SPSPH_RS19770, WP_083945431.1, WP_075754419.1

Subsystem: Butanoate metabolism